O-Antigen nucleotide sugar biosynthesis - Sebaldella termitidis
KEGG pathway str00541
Organism: Sebaldella termitidis (Prokaryotes > Bacteria > Fusobacteriota > Sebaldella)
Derived from the reference map by orthology, which does not show that the pathway is active here.
Class: Metabolism > Glycan biosynthesis and metabolism

## ADP-LDmanHep biosynthesis, sedoheptulose-7P => ADP-LDmanHep (module M00064, complete in this genome)
1) Sedoheptulose 7-phosphate <=> D-glycero-beta-D-manno-Heptose 7-phosphate (R05645, EC 5.3.1.28). Catalysed by D-sedoheptulose 7-phosphate isomerase: Sterm_2406, Sterm_2784.
2) D-glycero-beta-D-manno-Heptose 7-phosphate => D-glycero-beta-D-manno-Heptose 1,7-bisphosphate. ATP + D-glycero-beta-D-manno-Heptose 7-phosphate <=> ADP + D-glycero-beta-D-manno-Heptose 1,7-bisphosphate (R05646, EC 2.7.1.167). Catalysed by D-glycero-beta-D-manno-heptose-7-phosphate kinase: Sterm_0236, Sterm_2407.
3) D-glycero-beta-D-manno-Heptose 1,7-bisphosphate => D-glycero-beta-D-manno-Heptose 1-phosphate. D-glycero-beta-D-manno-Heptose 1,7-bisphosphate + H2O <=> D-glycero-beta-D-manno-Heptose 1-phosphate + Orthophosphate (R05647, EC 3.1.3.82). Catalysed by D-glycero-D-manno-heptose 1,7-bisphosphate phosphatase: Sterm_0155.
4) D-glycero-beta-D-manno-Heptose 1-phosphate => ADP-D-glycero-beta-D-manno-heptose. ATP + D-glycero-beta-D-manno-Heptose 1-phosphate <=> Diphosphate + ADP-D-glycero-beta-D-manno-heptose (R05644, EC 2.7.7.70). Catalysed by D-glycero-beta-D-manno-heptose 1-phosphate adenylyltransferase: Sterm_0616.
5) ADP-D-glycero-beta-D-manno-heptose <=> ADP-L-glycero-beta-D-manno-heptose (R05176, EC 5.1.3.20). Catalysed by ADP-L-glycero-D-manno-heptose 6-epimerase: Sterm_3604.

## CMP-KDO biosynthesis, ribulose-5P => CMP-KDO (module M00063, complete in this genome)
1) D-Ribulose 5-phosphate <=> D-Arabinose 5-phosphate. D-Arabinose 5-phosphate <=> D-Ribulose 5-phosphate (R01530, EC 5.3.1.13). Catalysed by arabinose-5-phosphate isomerase: Sterm_1811.
2) D-Arabinose 5-phosphate => 3-Deoxy-D-manno-octulosonate 8-phosphate. 3-Deoxy-D-manno-octulosonate 8-phosphate + Orthophosphate <=> Phosphoenolpyruvate + D-Arabinose 5-phosphate + H2O (R03254, EC 2.5.1.55). Catalysed by 2-dehydro-3-deoxyphosphooctonate aldolase (KDO 8-P synthase): Sterm_0385.
3) 3-Deoxy-D-manno-octulosonate 8-phosphate => 3-Deoxy-D-manno-octulosonate. 3-Deoxy-D-manno-octulosonate 8-phosphate + H2O <=> 3-Deoxy-D-manno-octulosonate + Orthophosphate (R03350, EC 3.1.3.45). Catalysed by 3-deoxy-D-manno-octulosonate 8-phosphate phosphatase (KDO 8-P phosphatase): Sterm_0149.
4) 3-Deoxy-D-manno-octulosonate => CMP-3-deoxy-D-manno-octulosonate. CTP + 3-Deoxy-D-manno-octulosonate <=> Diphosphate + CMP-3-deoxy-D-manno-octulosonate (R03351, EC 2.7.7.38). Catalysed by 3-deoxy-manno-octulosonate cytidylyltransferase (CMP-KDO synthetase): Sterm_2360.

## dTDP-L-Rha biosynthesis, Glc-1P => dTDP-L-Rha (module M00793, complete in this genome)
1) D-Glucose 1-phosphate => dTDP-glucose. dTTP + D-Glucose 1-phosphate <=> Diphosphate + dTDP-glucose (R02328, EC 2.7.7.24). Catalysed by glucose-1-phosphate thymidylyltransferase: Sterm_2411.
2) dTDP-glucose => dTDP-4-oxo-6-deoxy-D-glucose. dTDP-glucose <=> dTDP-4-oxo-6-deoxy-D-glucose + H2O (R06513, EC 4.2.1.46). Catalysed by dTDP-glucose 4,6-dehydratase: Sterm_2401.
3) dTDP-4-oxo-6-deoxy-D-glucose <=> dTDP-4-dehydro-beta-L-rhamnose (R06514, EC 5.1.3.13). Catalysed by dTDP-4-dehydrorhamnose 3,5-epimerase: Sterm_2403.
4) dTDP-4-dehydro-beta-L-rhamnose => dTDP-L-rhamnose. dTDP-L-rhamnose + NADP+ <=> dTDP-4-dehydro-beta-L-rhamnose + NADPH + H+ (R02777, EC 1.1.1.133). Catalysed by dTDP-4-dehydrorhamnose reductase: Sterm_2402.

## GDP-DDmanHep biosynthesis, sedoheptulose-7P => GDP-DDmanHep (module M01028, partly present)
1) Sedoheptulose 7-phosphate <=> D-glycero-alpha-D-manno-Heptose 7-phosphate (R09769, EC 5.3.1.28). Catalysed by D-sedoheptulose 7-phosphate isomerase: Sterm_2406, Sterm_2784.
2) D-glycero-alpha-D-manno-Heptose 7-phosphate => D-glycero-alpha-D-manno-Heptose 1,7-bisphosphate. Reaction R09770. No gene is listed for this step.
3) D-glycero-alpha-D-manno-Heptose 1,7-bisphosphate => D-glycero-alpha-D-manno-Heptose 1-phosphate. D-glycero-alpha-D-manno-Heptose 1,7-bisphosphate + H2O <=> D-glycero-alpha-D-manno-Heptose 1-phosphate + Orthophosphate (R09771, EC 3.1.3.83). Catalysed by D-glycero-D-manno-heptose 1,7-bisphosphate phosphatase: Sterm_0155.
4) D-glycero-alpha-D-manno-Heptose 1-phosphate => GDP-D-glycero-alpha-D-manno-heptose. Reaction R09772. No gene is listed for this step.

## Further reactions
- UDP-glucose => UDP-glucuronate. UDP-glucose + H2O + 2 NAD+ <=> UDP-glucuronate + 2 NADH + 2 H+ (R00286, EC 1.1.1.22). Catalysed by UDPglucose 6-dehydrogenase: Sterm_3094.
- D-Mannose 1-phosphate <=> GDP-mannose. GTP + D-Mannose 1-phosphate <=> Diphosphate + GDP-mannose (R00885, EC 2.7.7.13). Catalysed by mannose-1-phosphate guanylyltransferase: Sterm_1805.
- N-Acetylneuraminate => N-Acetyl-D-mannosamine. N-Acetylneuraminate <=> N-Acetyl-D-mannosamine + Pyruvate (R01811, EC 4.1.3.3). Catalysed by N-acetylneuraminate lyase: Sterm_3485.
- D-Glucose 1-phosphate <=> UDP-glucose. UTP + D-Glucose 1-phosphate <=> Diphosphate + UDP-glucose (R00289, EC 2.7.7.9). Catalysed by UTP--glucose-1-phosphate uridylyltransferase: Sterm_2400.
- N-Acetyl-alpha-D-glucosamine 1-phosphate => UDP-N-acetyl-alpha-D-glucosamine. UTP + N-Acetyl-alpha-D-glucosamine 1-phosphate <=> Diphosphate + UDP-N-acetyl-alpha-D-glucosamine (R00416, EC 2.7.7.23). Catalysed by bifunctional UDP-N-acetylglucosamine pyrophosphorylase / glucosamine-1-phosphate N-acetyltransferase: Sterm_0639.

## Modules complete in this genome
- CMP-KDO biosynthesis, ribulose-5P => CMP-KDO (M00063)
- ADP-LDmanHep biosynthesis, sedoheptulose-7P => ADP-LDmanHep (M00064)
- dTDP-L-Rha biosynthesis, Glc-1P => dTDP-L-Rha (M00793)
